GMP biosynthesis in Kribbella solani

Class: Purine metabolism. Proteins placed by automatic annotation (unreviewed entries).

Sub-pathway: GMP from XMP (L-Gln route)
Step 1 of 1: GMP synthase (glutamine-hydrolyzing) (EC 6.3.5.2). Genes: guaA (HDA44_006393, A0A841DWP1)
  XMP + L-glutamine + ATP + H2O = GMP + L-glutamate + AMP + diphosphate + 2 H(+) [RHEA:11680]
